EMBL GEMs Rhodococcus triatomae BKS 15 14: Murein Biosynthesis
Organism: Rhodococcus triatomae BKS 15 14
5 reactions and 4 genes.
The model file names no subsystems; reactions are grouped by the subsystem or pathway that their identifiers have in BiGG, VMH, KEGG or MetaCyc, so a group may be only a fragment of its pathway.

1. Murein polymerizing transglycosylase (MPTG)
   2 Undecaprenyl-diphospho-N-acetylmuramoyl-(N-acetylglucosamine)-L-ala-D-glu-meso-2,6-diaminopimeloyl-D-ala-D-ala [cytosol] => 2 H+ [cytosol] + 2 Undecaprenyl diphosphate [cytosol] + Two linked disacharide pentapeptide murein units (uncrosslinked, middle of chain) [periplasm]
   Genes: WP_007537299.1

2. Murein crosslinking transpeptidase 1A:(A2pm->D-ala) (periplasm) (MCTP1App)
   Two linked disacharide pentapeptide murein units (uncrosslinked, middle of chain) => D-Alanine + Two disacharide linked murein units, pentapeptide crosslinked tetrapeptide (A2pm->D-ala) (middle of chain)  (periplasm)
   Genes: WP_007536054.1 or WP_043807583.1

3. Murein D,D-carboxypeptidase (murein5px4p) (periplasm) (MDDCP1pp), EC 3.4.16.4
   H2O + Two disacharide linked murein units, pentapeptide crosslinked tetrapeptide (A2pm->D-ala) (middle of chain) => D-Alanine + Two disacharide linked murein units, tetrapeptide corsslinked tetrapeptide (A2pm->D-ala) (middle of chain)  (periplasm)
   Genes: WP_043806641.1

4. Murein D,D-carboxypeptidase (murein5p5p) (periplasm) (MDDCP3pp), EC 3.4.16.4
   H2O + Two linked disacharide pentapeptide murein units (uncrosslinked, middle of chain) => D-Alanine + Two linked disacharide pentapeptide and tetrapeptide murein units (uncrosslinked, middle of chain)  (periplasm)
   Genes: WP_043806641.1

5. Murein D,D-carboxypeptidase (murein5p4p) (periplasm) (MDDCP4pp), EC 3.4.16.4
   H2O + Two linked disacharide pentapeptide and tetrapeptide murein units (uncrosslinked, middle of chain) => D-Alanine + Two linked disacharide tetrapeptide murein units (uncrosslinked, middle of chain)  (periplasm)
   Genes: WP_043806641.1